A KEGG organism pathway
Organism: Thermophilibacter immobilis (Prokaryotes > Bacteria > Actinomycetota > Thermophilibacter)
Derived from the reference map by orthology, which does not show that the pathway is active here.
Only part of this genome's gene assignments is listed here.

[Reaction sequence 1 (genes listed for only part of it)]
Step 1: D-Glyceraldehyde 3-phosphate + Pyruvate <=> 1-Deoxy-D-xylulose 5-phosphate. Pyruvate + D-Glyceraldehyde 3-phosphate <=> 1-Deoxy-D-xylulose 5-phosphate + CO2 (R05636, EC 2.2.1.7). Catalysed by 1-deoxy-D-xylulose-5-phosphate synthase: INP52_02885.
Step 2: 1-Deoxy-D-xylulose 5-phosphate => 2-C-Methyl-D-erythritol 4-phosphate. 2-C-Methyl-D-erythritol 4-phosphate + NADP+ <=> 1-Deoxy-D-xylulose 5-phosphate + NADPH + H+ (R05688, EC 1.1.1.267). Catalysed by 1-deoxy-D-xylulose-5-phosphate reductoisomerase: INP52_05250.
Step 3: 2-C-Methyl-D-erythritol 4-phosphate => 4-(Cytidine 5'-diphospho)-2-C-methyl-D-erythritol. 2-C-Methyl-D-erythritol 4-phosphate + CTP <=> 4-(Cytidine 5'-diphospho)-2-C-methyl-D-erythritol + Diphosphate (R05633, EC 2.7.7.60). Catalysed by 2-C-methyl-D-erythritol 4-phosphate cytidylyltransferase: INP52_08020, INP52_08045, ispD (INP52_08955).
Step 4: 4-(Cytidine 5'-diphospho)-2-C-methyl-D-erythritol => 2-Phospho-4-(cytidine 5'-diphospho)-2-C-methyl-D-erythritol. 4-(Cytidine 5'-diphospho)-2-C-methyl-D-erythritol + ATP <=> 2-Phospho-4-(cytidine 5'-diphospho)-2-C-methyl-D-erythritol + ADP (R05634, EC 2.7.1.148). Catalysed by 4-diphosphocytidyl-2-C-methyl-D-erythritol kinase: INP52_09035.
Step 5: 2-Phospho-4-(cytidine 5'-diphospho)-2-C-methyl-D-erythritol => 2-C-Methyl-D-erythritol 2,4-cyclodiphosphate. 2-Phospho-4-(cytidine 5'-diphospho)-2-C-methyl-D-erythritol <=> 2-C-Methyl-D-erythritol 2,4-cyclodiphosphate + CMP (R05637, EC 4.6.1.12). Catalysed by 2-C-methyl-D-erythritol 2,4-cyclodiphosphate synthase: INP52_08950.
Step 6: 2-C-Methyl-D-erythritol 2,4-cyclodiphosphate => 1-Hydroxy-2-methyl-2-butenyl 4-diphosphate. 2-C-Methyl-D-erythritol 2,4-cyclodiphosphate + 2 Reduced ferredoxin <=> 1-Hydroxy-2-methyl-2-butenyl 4-diphosphate + H2O + 2 Oxidized ferredoxin (R08689, EC 1.17.7.1). Catalysed by (E)-4-hydroxy-3-methylbut-2-enyl-diphosphate synthase: ispG (INP52_05240). Alternatively: 1-Hydroxy-2-methyl-2-butenyl 4-diphosphate + H2O + Oxidized flavodoxin <=> 2-C-Methyl-D-erythritol 2,4-cyclodiphosphate + Reduced flavodoxin (R10859, EC 1.17.7.3). Catalysed by (E)-4-hydroxy-3-methylbut-2-enyl-diphosphate synthase: ispG.
Step 7: 1-Hydroxy-2-methyl-2-butenyl 4-diphosphate => Isopentenyl diphosphate. 1-Hydroxy-2-methyl-2-butenyl 4-diphosphate + 2 Reduced ferredoxin + 2 H+ <=> Isopentenyl diphosphate + 2 Oxidized ferredoxin + H2O (R05884, EC 1.17.7.4). Catalysed by 4-hydroxy-3-methylbut-2-en-1-yl diphosphate reductase: ispH (INP52_05155).
Step 8: Isopentenyl diphosphate <=> Dimethylallyl diphosphate. Reaction R01123.

[Reaction sequence 2]
Step 1: Dimethylallyl diphosphate + Isopentenyl diphosphate => Geranyl diphosphate. Dimethylallyl diphosphate + Isopentenyl diphosphate <=> Diphosphate + Geranyl diphosphate (R01658, EC 2.5.1.1). Catalysed by geranylgeranyl diphosphate synthase, type I: INP52_01560.
Step 2: Geranyl diphosphate + Isopentenyl diphosphate => trans,trans-Farnesyl diphosphate. Geranyl diphosphate + Isopentenyl diphosphate <=> Diphosphate + trans,trans-Farnesyl diphosphate (R02003, EC 2.5.1.10). Catalysed by geranylgeranyl diphosphate synthase, type I: INP52_01560.
Step 3: trans,trans-Farnesyl diphosphate + Isopentenyl diphosphate => Geranylgeranyl diphosphate. trans,trans-Farnesyl diphosphate + Isopentenyl diphosphate <=> Diphosphate + Geranylgeranyl diphosphate (R02061, EC 2.5.1.29). Catalysed by geranylgeranyl diphosphate synthase, type I: INP52_01560.

[Further reactions]
  Acetyl-CoA <=> Acetoacetyl-CoA. 2 Acetyl-CoA <=> CoA + Acetoacetyl-CoA (R00238, EC 2.3.1.9). Catalysed by acetyl-CoA C-acetyltransferase: INP52_06775, INP52_07030.
  1-Hydroxy-2-methyl-2-butenyl 4-diphosphate => Dimethylallyl diphosphate. Dimethylallyl diphosphate + 2 Oxidized ferredoxin + H2O <=> 1-Hydroxy-2-methyl-2-butenyl 4-diphosphate + 2 Reduced ferredoxin + 2 H+ (R08210, EC 1.17.7.4). Catalysed by 4-hydroxy-3-methylbut-2-en-1-yl diphosphate reductase: ispH.
  trans,trans-Farnesyl diphosphate => di-trans,poly-cis-Undecaprenyl diphosphate. trans,trans-Farnesyl diphosphate + 8 Isopentenyl diphosphate <=> di-trans,poly-cis-Undecaprenyl diphosphate + 8 Diphosphate (R06447, EC 2.5.1.31). Catalysed by undecaprenyl diphosphate synthase: INP52_05260.

Name of this pathway: Terpenoid backbone biosynthesis - Thermophilibacter immobilis
KEGG pathway tio00900
Class: Metabolism > Metabolism of terpenoids and polyketides
